Organism: Georhizobium profundi WS11, genome GCF_003952725.1 (Alphaproteobacteria); 10 of 18 orthologous groups of one pathway present.

- Glk, Glucokinase (COG0837; EC 2.7.1.2): D5400_RS00290 (WP_126006546.1, 342 aa)
  D-glucose + ATP = D-glucose 6-phosphate + ADP + H(+)
- Pgi, Glucose-6-phosphate isomerase (COG0166; EC 5.3.1.9): D5400_RS05170 (WP_126008335.1, 547 aa)
  alpha-D-glucose 6-phosphate = beta-D-fructose 6-phosphate
- RbsK, 6-phosphofructokinase, ribokinase family (COG0524; EC 2.7.1.11): D5400_RS00365 (WP_126006574.1, 330 aa), D5400_RS00390 (WP_126006585.1, 304 aa), D5400_RS02275 (WP_126007266.1, 311 aa), D5400_RS05165 (WP_126008333.1, 307 aa), D5400_RS11005 (WP_126010063.1, 316 aa), D5400_RS18040 (WP_126011365.1, 396 aa), D5400_RS18065 (WP_126011375.1, 320 aa)
  beta-D-fructose 6-phosphate + ATP = beta-D-fructose 1,6-bisphosphate + ADP + H(+)
- Fba1, Fructose bisphosphate aldolase, class I (COG3588; EC 4.1.2.13): D5400_RS19245 (WP_126011801.1, 341 aa)
  beta-D-fructose 1,6-bisphosphate = D-glyceraldehyde 3-phosphate + dihydroxyacetone phosphate
- TpiA, Triosephosphate isomerase (COG0149; EC 5.3.1.1): D5400_RS13385 (WP_126010469.1, 254 aa)
  D-glyceraldehyde 3-phosphate = dihydroxyacetone phosphate
- GapA, Glyceraldehyde-3-phosphate dehydrogenase (COG0057; EC 1.2.1.12): D5400_RS02200 (WP_126007241.1, 336 aa), D5400_RS19230 (WP_126011797.1, 333 aa)
  D-glyceraldehyde 3-phosphate + phosphate + NAD(+) = (2R)-3-phospho-glyceroyl phosphate + NADH + H(+)
- Pgk, 3-phosphoglycerate kinase (COG0126; EC 2.7.2.3): D5400_RS19240 (WP_126011799.1, 398 aa)
  (2R)-3-phosphoglycerate + ATP = (2R)-3-phospho-glyceroyl phosphate + ADP
- GpmI, Phosphoglycerate mutase, BPG-independent (COG0696; EC 5.4.2.12): D5400_RS04370 (WP_126008021.1, 508 aa)
  (2R)-2-phosphoglycerate = (2R)-3-phosphoglycerate
- Eno, Enolase (COG0148; EC 4.2.1.11): D5400_RS13355 (WP_126010463.1, 424 aa)
  (2R)-2-phosphoglycerate = phosphoenolpyruvate + H2O
- PykF, Pyruvate kinase (COG0469; EC 2.7.1.40): D5400_RS19365 (WP_126011843.1, 479 aa)
  pyruvate + ATP = phosphoenolpyruvate + ADP + H(+)
Not found in this genome: Hxk (COG5026), OxdD (COG2140), PfkA (COG0205), Pfk2 (COG4809), Fba (COG0191), FbaB (COG1830), GpmA (COG0588), ApgM (COG3635)

Pathway or system: Glycolysis.
